Organism: Mus musculus (translated from human by orthology)
Evidence: text mining, prediction, high-throughput screens or automatic expansion of pathway diagrams; not curated as such by hand

Text-mined or predicted regulation:
- Usf1 (Upstream stimulatory factor 1) represses transcription of [this gene product] [ExTRI, GEREDB, ReMap, DoRothEA confidence D; PMID 15854410, 15949339, 16198230, 17124385, 20466058]
- Esr1 (Estrogen receptor) induces transcription of [this gene product] [ExTRI, PAZAR, DoRothEA confidence D; PMID 16549430, 23133636]
- Nrf1 (Nuclear respiratory factor 1) induces transcription of [this gene product] [ExTRI, GEREDB, ReMap, DoRothEA confidence D; PMID 11342101, 15988009]
- Esr2 (Estrogen receptor beta) induces transcription of [this gene product] [ExTRI; PMID 16549430]
- Gsx1 (GS homeobox 1) induces transcription of [this gene product] [ExTRI; PMID 7915005]
- Myc (Myc proto-oncogene protein) induces transcription of [this gene product] [ExTRI, RegNetwork, TRED, DoRothEA confidence D; PMID 16483932]
- Nkrf (NF-kappa-B-repressing factor) induces transcription of [this gene product] [ExTRI; PMID 19282378]
- Smad3 (SMAD family member 3) represses transcription of [this gene product] [TFactS, DoRothEA confidence D; PMID 15629866]
- Transcription factors without a cited paper, each regulates transcription of [this gene product]: Atf1, Creb1, Deaf1, Elf3, Foxo1, Hoxb13, Klf13, Meis2, Nr1h2, Nr3c1, Nr4a1, Pgr, Prdm1, Rfx5, Sox6, Zbtb33, Zfp384, Znf750 [ReMap, DoRothEA confidence D]; Bach1, Cebpa, Hnf4a [PAZAR, ReMap, DoRothEA confidence B]; Batf, Bcl11a, Ebf1, Ep300, Irf4, Mef2a, Mef2c, Tbp [ENCODE-distal]; Ctcf, E2f1, E2f4, Ets1, Fos, Foxa1, Foxp1, Gata3, Mitf, Stat1, Tfap2c, Znf263 [PAZAR, DoRothEA confidence D]; Gata1 [HOCOMOCO, ReMap, DoRothEA confidence C]; Spi1 [ENCODE-distal, PAZAR, DoRothEA confidence D]; Srf [ENCODE-distal, ReMap, DoRothEA confidence D]

Target: Gclc
Identifier: P97494
Protein name: Glutamate--cysteine ligase catalytic subunit